Phosphatidylglycerol biosynthesis in Solidesulfovibrio aerotolerans

Class: Phospholipid metabolism. Proteins placed by automatic annotation (unreviewed entries).

Other members. Genes: GTA51_09260 (A0A7C9MKY1)
